AGORA2 Lactobacillus antri DSM 16041: Respiration
Organism: Lactobacillus antri DSM 16041
9 reactions and 16 genes.
Reactions are grouped by the subsystem they have in other AGORA2 strains.

reaction | equation | compartment | EC | gene rule | PMID
ATPS4: ATP synthase (four protons for one ATP) | ADP [cytoplasm] + 4 proton [extracellular] + hydrogenphosphate [cytoplasm] => ATP [cytoplasm] + Water [cytoplasm] + 3 proton [cytoplasm] | several | 3.6.3.14 | 525309.3.peg.356 and 525309.3.peg.357 and 525309.3.peg.358 and 525309.3.peg.359 and 525309.3.peg.360 and 525309.3.peg.361 and 525309.3.peg.362 and 525309.3.peg.363 | -
CYTBD: cytochrome oxidase bd (ubiquinol-8: 2 protons) | 2 proton [cytoplasm] + 0.5 O2 [cytoplasm] + Ubiquinol-8 [cytoplasm] => Water [cytoplasm] + 2 proton [extracellular] + Ubiquinone-8 [cytoplasm] | several | 1.10.3.14 | 525309.3.1005_17.peg or 525309.3.1006_19.peg | -
HYD1: hydrogenase (ubiquinone-8: 2 protons) | Hydrogen [cytoplasm] + 2 proton [cytoplasm] + Ubiquinone-8 [cytoplasm] => 2 proton [extracellular] + Ubiquinol-8 [cytoplasm] | several | 1.12.99.6 | 525309.3.peg.1005 | -
NADH5: NADH dehydrogenase (ubiquinone-8 ) | proton + Nicotinamide adenine dinucleotide - reduced + Ubiquinone-8 => Nicotinamide adenine dinucleotide + Ubiquinol-8 | cytoplasm | 1.6.5.3 | 525309.3.peg.1011 | -
NADH9: NADH dehydrogenase (demethylmenaquinone-8 & 0 protons) | 2-Demethylmenaquinone 8 + proton + Nicotinamide adenine dinucleotide - reduced => 2-Demethylmenaquinol 8 + Nicotinamide adenine dinucleotide | cytoplasm | 1.6.5.3 | 525309.3.peg.1011 | -
NO3R1: Nitrate reductase (Ubiquinol-8) | 2 proton [cytoplasm] + Nitrate [cytoplasm] + Ubiquinol-8 [cytoplasm] => Water [cytoplasm] + 2 proton [extracellular] + Nitrite [cytoplasm] + Ubiquinone-8 [cytoplasm] | several | 1.7.99.4 | 525309.3.1620_3.peg or 525309.3.1621_4.peg or 525309.3.1622_2.peg or 525309.3.1623_1.peg | -
CYTBD2: cytochrome oxidase bd (menaquinol-8: 2 protons) | 2 proton [cytoplasm] + Menaquinol 8 [cytoplasm] + 0.5 O2 [cytoplasm] => Water [cytoplasm] + 2 proton [extracellular] + Menaquinone 8 [cytoplasm] | several | 1.10.3.12 | 525309.3.1005_17.peg or 525309.3.1006_19.peg | -
NADH10: NADH dehydrogenase (menaquinone-8 & 0 protons) | proton + Menaquinone 8 + Nicotinamide adenine dinucleotide - reduced => Menaquinol 8 + Nicotinamide adenine dinucleotide | cytoplasm | 1.6.5.3 | 525309.3.peg.1011 | -
NO3R2: Nitrate reductase (Menaquinol-8) | 2 proton [cytoplasm] + Menaquinol 8 [cytoplasm] + Nitrate [cytoplasm] => Water [cytoplasm] + 2 proton [extracellular] + Menaquinone 8 [cytoplasm] + Nitrite [cytoplasm] | several | 1.7.99.4 | 525309.3.1620_3.peg or 525309.3.1621_4.peg or 525309.3.1622_2.peg or 525309.3.1623_1.peg | -